Polyisoprenoid biosynthesis

Organism: Triticum turgidum
Source: Plant Reactome R-TTU-1119367; GO: isoprenoid biosynthetic process (GO:0008299)

Inferred computationally, by protein orthology, from the curated rice pathway; names of forms and residue numbers follow that pathway's proteins.

Part of: Secondary metabolism

Steps (the source gives no order):

1. isopentenyl-diphosphate delta-isomerase
Inputs: IPPP
Outputs: DMAPP
Takes place in: plastid stroma
Catalyst: isopentenyl-diphosphate delta-isomerase, isopentenyl-diphosphate delta-isomerase activity (EC 5.3.3.2)
Where:
  IPPP = isopentenyl diphosphate(3-)
  DMAPP = prenyl diphosphate
  isopentenyl-diphosphate delta-isomerase = any of Homologues of hydrolase (LOC_OS07G36190.1), Homologues of hydrolase (LOC_OS05G34180.1)
  Homologues of hydrolase (LOC_OS07G36190.1) = any of TRITD2Bv1G089150, TRITD2Av1G083300
  Homologues of hydrolase (LOC_OS05G34180.1) = any of TRITD1Bv1G150190, TRITD1Av1G164320
Follows, from another pathway: 1-hydroxy-2-methyl-2-(E)-butenyl 4-diphosphate+NAD(P)H+H+->delta3-isopentenyl-PP+NAD(P)++H2O (in Methylerythritol phosphate pathway)

2. a trans-polyisoprenyln-PP+delta3-isopentenyl-PP->a trans-polyisoprenyln-PP+diphosphate
Inputs: a trans-polyisoprenyln-PP + IPPP
Outputs: a trans-polyisoprenyln-PP + PPi
Takes place in: plastid stroma
Catalyst: Homologues of polyprenyl synthetase (LOC_OS05G50550.1), transferase activity, transferring alkyl or aryl (other than methyl) groups (EC 2.5, 2.5.1)
Where:
  Homologues of polyprenyl synthetase (LOC_OS05G50550.1) = any of TRITD1Av1G222570, TRITD1Bv1G219990

3. di-trans,poly-cis-decaprenylcistransferase
Inputs: a cis,trans-polyisoprenyln-PP + IPPP
Outputs: a cis,trans-polyisoprenyln-PP + PPi
Takes place in: plastid stroma
Catalyst: Homologues of dehydrodolichyl diphosphate synthase (LOC_OS07G41680.1), transferase activity, transferring alkyl or aryl (other than methyl) groups (EC 2.5, 2.5.1)
Where:
  Homologues of dehydrodolichyl diphosphate synthase (LOC_OS07G41680.1) = any of TRITD7Bv1G011220, TRITD7Av1G038660

Genes (8): TRITD1Av1G164320, TRITD1Av1G222570, TRITD1Bv1G150190, TRITD1Bv1G219990, TRITD2Av1G083300, TRITD2Bv1G089150, TRITD7Av1G038660, TRITD7Bv1G011220